EMBL GEMs Shewanella violacea DSS12: Anaplerotic Reactions
Organism: Shewanella violacea DSS12
6 reactions and 9 genes.
The model file names no subsystems; reactions are grouped by the subsystem or pathway that their identifiers have in BiGG, VMH, KEGG or MetaCyc, so a group may be only a fragment of its pathway.

1. Isocitrate lyase (ICL), EC 4.1.3.1
   Isocitrate → Glyoxylate + Succinate  (cytosol)
   Genes: WP_013051297.1

2. Malate synthase (MALS), EC 2.3.3.9
   Acetyl-CoA + Glyoxylate + H2O → CoA + H+ + L-Malate  (cytosol)
   Genes: WP_013051299.1 or WP_013052192.1

3. Malic enzyme (NAD) (ME1), EC 1.1.1.39
   L-Malate + NAD+ → CO2 + NADH + Pyruvate  (cytosol)
   Genes: WP_013049565.1 or WP_013052713.1

4. Inorganic diphosphatase (PPA), EC 3.6.1.1
   H2O + Diphosphate → H+ + 2 Phosphate  (cytosol)
   Genes: WP_013049309.1 or WP_013052438.1 or WP_041420078.1

5. Inorganic triphosphatase (PPA2), EC 3.6.1.25
   H2O + Inorganic triphosphate → H+ + Phosphate + Diphosphate  (cytosol)
   Genes: WP_013049309.1 or WP_013052438.1 or WP_041420078.1

6. Phosphoenolpyruvate carboxylase (PPC), EC 4.1.1.31
   CO2 + H2O + Phosphoenolpyruvate → H+ + Oxaloacetate + Phosphate  (cytosol)
   Genes: WP_013053282.1